Protoporphyrin-IX biosynthesis in Austwickia chelonae NBRC 105200

Class: Porphyrin-containing compound metabolism. Proteins placed by automatic annotation (unreviewed entries).

Sub-pathway: 5-aminolevulinate from L-glutamyl-tRNA(Glu)
Step 1 of 2: glutamyl-tRNA reductase (EC 1.2.1.70). Genes: hemA (AUCHE_03_01190, K6W4Z9)
  (S)-4-amino-5-oxopentanoate + tRNA(Glu) + NADP(+) = L-glutamyl-tRNA(Glu) + NADPH + H(+) [RHEA:12344]
Step 2 of 2: glutamate-1-semialdehyde 2,1-aminomutase (EC 5.4.3.8). Genes: hemL (AUCHE_03_01130, K6UL32)
  (S)-4-amino-5-oxopentanoate = 5-aminolevulinate [RHEA:14265]

Sub-pathway: coproporphyrinogen-III from 5-aminolevulinate
Step 1 of 4: porphobilinogen synthase (EC 4.2.1.24). Genes: hemB (AUCHE_03_01160, K6VJH9)
  2 5-aminolevulinate = porphobilinogen + 2 H2O + H(+) [RHEA:24064]
Step 4 of 4: uroporphyrinogen decarboxylase (EC 4.1.1.37). Genes: hemE (AUCHE_05_02050, K6VPJ4)
  uroporphyrinogen III + 4 H(+) = coproporphyrinogen III + 4 CO2 [RHEA:19865]
